Glycine, serine and threonine metabolism - Pseudoxanthomonas japonensis
KEGG pathway pjp00260
Organism: Pseudoxanthomonas japonensis (Prokaryotes > Bacteria > other Gammaproteobacteria > Pseudoxanthomonas)
Projected from a reference pathway through KEGG orthologs, so not all of it need apply to this organism.
Only part of this genome's gene assignments is listed here.
Class: Metabolism > Amino acid metabolism

[Threonine biosynthesis, aspartate => homoserine => threonine (module M00018, complete in this genome)]
Step 1: L-Aspartate => 4-Phospho-L-aspartate. ATP + L-Aspartate <=> ADP + 4-Phospho-L-aspartate (R00480, EC 2.7.2.4). Catalysed by bifunctional aspartokinase / homoserine dehydrogenase 1: thrA (LAG73_09830); bifunctional diaminopimelate decarboxylase / aspartate kinase: LAG73_03180.
Step 2: 4-Phospho-L-aspartate => L-Aspartate 4-semialdehyde. L-Aspartate 4-semialdehyde + Orthophosphate + NADP+ <=> 4-Phospho-L-aspartate + NADPH + H+ (R02291, EC 1.2.1.11). Catalysed by aspartate-semialdehyde dehydrogenase: LAG73_05050.
Step 3: L-Aspartate 4-semialdehyde <=> L-Homoserine. L-Homoserine + NAD+ <=> L-Aspartate 4-semialdehyde + NADH + H+ (R01773, EC 1.1.1.3). Catalysed by homoserine dehydrogenase: LAG73_02565; bifunctional aspartokinase / homoserine dehydrogenase 1: thrA. Alternatively: L-Homoserine + NADP+ <=> L-Aspartate 4-semialdehyde + NADPH + H+ (R01775, EC 1.1.1.3). Catalysed by homoserine dehydrogenase: LAG73_02565; bifunctional aspartokinase / homoserine dehydrogenase 1: thrA.
Step 4: L-Homoserine => O-Phospho-L-homoserine. ATP + L-Homoserine <=> ADP + O-Phospho-L-homoserine (R01771, EC 2.7.1.39). Catalysed by homoserine kinase: LAG73_09825.
Step 5: O-Phospho-L-homoserine => L-Threonine. O-Phospho-L-homoserine + H2O <=> L-Threonine + Orthophosphate (R01466, EC 4.2.3.1). Catalysed by threonine synthase: thrC (LAG73_09820).

[Glycine cleavage system (module M00621, complete in this genome)]
Step 1: Glycine + Lipoylprotein <=> [Protein]-S8-aminomethyldihydrolipoyllysine + CO2 (R03425, EC 1.4.4.2). Catalysed by glycine cleavage system P protein (glycine dehydrogenase): gcvP (LAG73_11490).
Step 2: [Protein]-S8-aminomethyldihydrolipoyllysine + Tetrahydrofolate <=> Dihydrolipoylprotein + 5,10-Methylenetetrahydrofolate + Ammonia (R04125, EC 2.1.2.10). Catalysed by glycine cleavage system T protein (aminomethyltransferase): gcvT (LAG73_02365).
Step 3: Dihydrolipoylprotein => Lipoylprotein. Dihydrolipoylprotein + NAD+ <=> Lipoylprotein + NADH + H+ (R03815, EC 1.8.1.4). Catalysed by dihydrolipoyl dehydrogenase: lpdA (LAG73_06185), lpdA (LAG73_19630).
Step 4: From the substrate of step 2: Glycine + Tetrahydrofolate => Ammonia + 5,10-Methylenetetrahydrofolate. Glycine + Tetrahydrofolate + NAD+ <=> 5,10-Methylenetetrahydrofolate + Ammonia + CO2 + NADH + H+ (R01221, EC 1.4.1.27). Catalysed by glycine cleavage system P protein (glycine dehydrogenase): gcvP; dihydrolipoyl dehydrogenase: lpdA; glycine cleavage system T protein (aminomethyltransferase): gcvT; glycine cleavage system H protein: gcvH (LAG73_02370).

[Cysteine biosynthesis, homocysteine + serine => cysteine (module M00338, complete in this genome)]
Step 1: L-Serine + L-Homocysteine => L-Cystathionine. L-Serine + L-Homocysteine <=> L-Cystathionine + H2O (R01290, EC 4.2.1.22). Catalysed by cystathionine beta-synthase: LAG73_14210.
Step 2: L-Cystathionine <=> L-Cysteine. L-Cystathionine + H2O <=> L-Cysteine + Ammonia + 2-Oxobutanoate (R01001, EC 4.4.1.1). Catalysed by cystathionine gamma-lyase: LAG73_14205.

[Serine biosynthesis, glycerate-3P => serine (module M00020, partly present)]
Step 1: 3-Phospho-D-glycerate <=> 3-Phosphonooxypyruvate. 3-Phospho-D-glycerate + NAD+ <=> 3-Phosphonooxypyruvate + NADH + H+ (R01513, EC 1.1.1.95). Catalysed by D-3-phosphoglycerate dehydrogenase / 2-oxoglutarate reductase: serA (LAG73_09400).
Step 2: 3-Phosphonooxypyruvate <=> O-Phospho-L-serine. O-Phospho-L-serine + 2-Oxoglutarate <=> 3-Phosphonooxypyruvate + L-Glutamate (R04173, EC 2.6.1.52). Catalysed by phosphoserine aminotransferase: serC (LAG73_08635).
Step 3: O-Phospho-L-serine => L-Serine. Reaction R00582.

[Further reactions]
Glycine <=> L-Serine. 5,10-Methylenetetrahydrofolate + Glycine + H2O <=> Tetrahydrofolate + L-Serine (R00945, EC 2.1.2.1). Catalysed by glycine hydroxymethyltransferase: LAG73_13870.
L-Serine => Pyruvate. L-Serine <=> Pyruvate + Ammonia (R00220, EC 4.3.1.17, 4.3.1.19). Catalysed by L-serine dehydratase: LAG73_02570; threonine dehydratase: LAG73_14780, LAG73_18350.
Glycine <=> L-2-Amino-3-oxobutanoic acid. Acetyl-CoA + Glycine <=> CoA + L-2-Amino-3-oxobutanoic acid (R00371, EC 2.3.1.29). Catalysed by glycine C-acetyltransferase: kbl (LAG73_12320).
L-Threonine => 2-Oxobutanoate. L-Threonine <=> 2-Oxobutanoate + Ammonia (R00996, EC 4.3.1.19). Catalysed by threonine dehydratase: LAG73_14780, LAG73_18350.
L-Threonine => L-2-Amino-3-oxobutanoic acid. L-Threonine + NAD+ <=> L-2-Amino-3-oxobutanoic acid + NADH + H+ (R01465, EC 1.1.1.103). Catalysed by threonine 3-dehydrogenase: tdh (LAG73_12285).
L-Serine <=> D-Serine (R00589, EC 5.1.1.10). Catalysed by amino-acid racemase: LAG73_14810.
L-Serine => L-Cysteine. L-Serine + Hydrogen sulfide <=> L-Cysteine + H2O (R00891, EC 4.2.1.22). Catalysed by cystathionine beta-synthase: LAG73_14210.
L-Serine => Phosphatidylserine. CDP-diacylglycerol + L-Serine <=> CMP + Phosphatidylserine (R01800, EC 2.7.8.8). Catalysed by CDP-diacylglycerol---serine O-phosphatidyltransferase: LAG73_05290, pssA (LAG73_14035).
L-Serine => L-Tryptophan. L-Serine + Indoleglycerol phosphate <=> L-Tryptophan + D-Glyceraldehyde 3-phosphate + H2O (R02722, EC 4.2.1.20). Catalysed by tryptophan synthase alpha chain: trpA (LAG73_05085); tryptophan synthase beta chain: trpB (LAG73_05075).
D-Glycerate <=> Hydroxypyruvate. D-Glycerate + NAD+ <=> Hydroxypyruvate + NADH + H+ (R01388, EC 1.1.1.81). Catalysed by glyoxylate/hydroxypyruvate/2-ketogluconate reductase: LAG73_05045.
D-Glycerate <=> Hydroxypyruvate. D-Glycerate + NADP+ <=> Hydroxypyruvate + NADPH + H+ (R01392, EC 1.1.1.79, 1.1.1.81). Catalysed by glyoxylate/hydroxypyruvate/2-ketogluconate reductase: LAG73_05045.
D-Glycerate => 3-Phospho-D-glycerate. ATP + D-Glycerate <=> ADP + 3-Phospho-D-glycerate (R01514, EC 2.7.1.31). Catalysed by D-glycerate 3-kinase: LAG73_02650.
2-Phospho-D-glycerate <=> 3-Phospho-D-glycerate (R01518, EC 5.4.2.12). Catalysed by 2,3-bisphosphoglycerate-independent phosphoglycerate mutase: gpmI (LAG73_18765).

[Modules complete in this genome]
Cysteine biosynthesis, homocysteine + serine => cysteine (M00338)
Threonine biosynthesis, aspartate => homoserine => threonine (M00018)
Glycine cleavage system (M00621)
